A KEGG organism pathway
Organism: Massilia endophytica (Prokaryotes > Bacteria > Betaproteobacteria > Massilia)
Genes are placed on KEGG's reference pathway by orthology. The organism may not use every step.

[Reaction sequence 1]
Step 1: Oxaloacetate + Propanoyl-CoA <=> 2-Methylcitrate. 2-Methylcitrate + CoA <=> Propanoyl-CoA + Oxaloacetate + H2O (R00931, EC 2.3.3.5). Catalysed by 2-methylcitrate synthase: prpC (LSQ66_04180).
Step 2: 2-Methylcitrate => 2-Methyl-trans-aconitate. 2-Methylcitrate <=> 2-Methyl-trans-aconitate + H2O (R11263, EC 4.2.1.117). Catalysed by 2-methylcitrate dehydratase (2-methyl-trans-aconitate forming): acnD (LSQ66_04185).
Step 3: 2-Methyl-trans-aconitate <=> (Z)-But-2-ene-1,2,3-tricarboxylate (R11264, EC 5.3.3.-). Catalysed by 2-methylaconitate isomerase: prpF (LSQ66_04190).
Step 4: (Z)-But-2-ene-1,2,3-tricarboxylate <=> (2S,3R)-3-Hydroxybutane-1,2,3-tricarboxylate. (2S,3R)-3-Hydroxybutane-1,2,3-tricarboxylate <=> (Z)-But-2-ene-1,2,3-tricarboxylate + H2O (R04425, EC 4.2.1.99). Catalysed by aconitate hydratase A / 2-methylisocitrate dehydratase: acnA (LSQ66_14035).
Step 5: (2S,3R)-3-Hydroxybutane-1,2,3-tricarboxylate <=> Succinate. (2S,3R)-3-Hydroxybutane-1,2,3-tricarboxylate <=> Pyruvate + Succinate (R00409, EC 4.1.3.30). Catalysed by isocitrate/methylisocitrate lyase: aceA (LSQ66_12400); methylisocitrate lyase: prpB (LSQ66_04175).
Step 6: Succinate => Fumarate. Quinone + Succinate <=> Hydroquinone + Fumarate (R02164, EC 1.3.5.1). Catalysed by succinate dehydrogenase flavoprotein subunit: sdhA (LSQ66_14000); succinate dehydrogenase iron-sulfur subunit: LSQ66_13995; succinate dehydrogenase cytochrome b subunit: sdhC (LSQ66_14010); succinate dehydrogenase membrane anchor subunit: sdhD (LSQ66_14005).
Step 7: Fumarate => (S)-Malate. (S)-Malate <=> Fumarate + H2O (R01082, EC 4.2.1.2). Catalysed by fumarate hydratase, class I: LSQ66_02680; fumarate hydratase, class II: fumC (LSQ66_03280).
Step 8: (S)-Malate => Oxaloacetate. (S)-Malate + NAD+ <=> Oxaloacetate + NADH + H+ (R00342, EC 1.1.1.37). Catalysed by malate dehydrogenase: LSQ66_14020.

[Further reactions]
- Propanoyl-CoA <=> Propenoyl-CoA. Electron-transferring flavoprotein + Propanoyl-CoA <=> Reduced electron-transferring flavoprotein + Propenoyl-CoA (R04432, EC 1.3.8.1). Catalysed by butyryl-CoA dehydrogenase: LSQ66_22495.
- Propenoyl-CoA <=> 3-Hydroxypropionyl-CoA. 3-Hydroxypropionyl-CoA <=> Propenoyl-CoA + H2O (R03045, EC 4.2.1.17). Catalysed by 3-hydroxyacyl-CoA dehydrogenase / enoyl-CoA hydratase / 3-hydroxybutyryl-CoA epimerase: LSQ66_02045.
- 3-Oxopropanoate => Acetyl-CoA. 3-Oxopropanoate + CoA + NAD+ <=> Acetyl-CoA + CO2 + NADH + H+ (R00705, EC 1.2.1.18, 1.2.1.27). Catalysed by malonate-semialdehyde dehydrogenase (acetylating) / methylmalonate-semialdehyde dehydrogenase: LSQ66_01990.
- 3-Oxopropanoate => Acetyl-CoA. 3-Oxopropanoate + CoA + NADP+ <=> Acetyl-CoA + CO2 + NADPH + H+ (R00706, EC 1.2.1.18). Catalysed by malonate-semialdehyde dehydrogenase (acetylating) / methylmalonate-semialdehyde dehydrogenase: LSQ66_01990.
- Propanoyl-CoA <=> Propionyladenylate. Propionyladenylate + CoA <=> AMP + Propanoyl-CoA (R00926, EC 6.2.1.1). Catalysed by acetyl-CoA synthetase: acs (LSQ66_02695).
- Propionyladenylate <=> Propanoate. ATP + Propanoate <=> Diphosphate + Propionyladenylate (R01354, EC 6.2.1.1). Catalysed by acetyl-CoA synthetase: acs.
- Thiamin diphosphate + 2-Oxobutanoate => 2-(alpha-Hydroxypropyl)thiamine diphosphate. 2-Oxobutanoate + Thiamin diphosphate <=> 2-(alpha-Hydroxypropyl)thiamine diphosphate + CO2 (R10996, EC 1.2.4.4). Catalysed by 2-oxoisovalerate dehydrogenase E1 component subunit alpha: LSQ66_10155; 2-oxoisovalerate dehydrogenase E1 component subunit beta: LSQ66_10150.
- 2-(alpha-Hydroxypropyl)thiamine diphosphate + Enzyme N6-(lipoyl)lysine <=> Enzyme N6-(S-propyldihydrolipoyl)lysine + Thiamin diphosphate (R10997, EC 1.2.4.4). Catalysed by 2-oxoisovalerate dehydrogenase E1 component subunit alpha: LSQ66_10155; 2-oxoisovalerate dehydrogenase E1 component subunit beta: LSQ66_10150.
- Enzyme N6-(S-propyldihydrolipoyl)lysine => Enzyme N6-(dihydrolipoyl)lysine + Propanoyl-CoA. Propanoyl-CoA + Enzyme N6-(dihydrolipoyl)lysine <=> CoA + Enzyme N6-(S-propyldihydrolipoyl)lysine (R10998, EC 2.3.1.168). Catalysed by 2-oxoisovalerate dehydrogenase E2 component (dihydrolipoyl transacylase): LSQ66_10145.
- Enzyme N6-(dihydrolipoyl)lysine => Enzyme N6-(lipoyl)lysine. Enzyme N6-(dihydrolipoyl)lysine + NAD+ <=> Enzyme N6-(lipoyl)lysine + NADH + H+ (R07618, EC 1.8.1.4). Catalysed by dihydrolipoyl dehydrogenase: lpdA (LSQ66_10140), lpdA (LSQ66_13955), lpdA (LSQ66_16270), LSQ66_22760.
- Propanoate <=> Propanoyl-CoA. Acetyl-CoA + Propanoate <=> Acetate + Propanoyl-CoA (R00928, EC 2.8.3.1). Catalysed by propionate CoA-transferase: LSQ66_15815.
- 3-Oxopropanoate <=> beta-Alanine. L-Alanine + 3-Oxopropanoate <=> Pyruvate + beta-Alanine (R00907, EC 2.6.1.18). Catalysed by beta-alanine--pyruvate transaminase: LSQ66_01980.
- Acetyl-CoA => Malonyl-CoA. ATP + Acetyl-CoA + HCO3- <=> ADP + Orthophosphate + Malonyl-CoA (R00742, EC 6.4.1.2). Catalysed by acetyl-CoA carboxylase, biotin carboxylase subunit: accC (LSQ66_17935); acetyl-CoA carboxylase carboxyl transferase subunit alpha: LSQ66_06680; acetyl-CoA carboxylase carboxyl transferase subunit beta: accD (LSQ66_14630); acetyl-CoA carboxylase biotin carboxyl carrier protein: accB (LSQ66_17930).
- (S)-Methylmalonate semialdehyde => Propanoyl-CoA. (S)-Methylmalonate semialdehyde + CoA + NAD+ <=> Propanoyl-CoA + CO2 + NADH + H+ (R00935, EC 1.2.1.27). Catalysed by malonate-semialdehyde dehydrogenase (acetylating) / methylmalonate-semialdehyde dehydrogenase: LSQ66_01990.
- Succinate <=> Succinyl-CoA. ATP + Succinate + CoA <=> ADP + Orthophosphate + Succinyl-CoA (R00405, EC 6.2.1.5). Catalysed by succinyl-CoA synthetase alpha subunit: sucD (LSQ66_18890); succinyl-CoA synthetase beta subunit: sucC (LSQ66_18895).
- Glycerone phosphate => Methylglyoxal. Glycerone phosphate <=> Methylglyoxal + Orthophosphate (R01016, EC 4.2.3.3). Catalysed by methylglyoxal synthase: LSQ66_16845.
- (S)-Lactate <=> Lactoyl-CoA. Lactoyl-CoA + Propanoate <=> (S)-Lactate + Propanoyl-CoA (R01449, EC 2.8.3.1). Catalysed by propionate CoA-transferase: LSQ66_15815.

This pathway is Propanoate metabolism - Massilia endophytica.
KEGG pathway meny00640
Class: Metabolism > Carbohydrate metabolism

[Modules complete in this genome]
- Methylcitrate cycle (M00982)
